# Vitamin B6 metabolism - Blastococcus saxobsidens
KEGG pathway bsd00750
Organism: Blastococcus saxobsidens (Prokaryotes > Bacteria > Actinomycetota > Blastococcus)
Derived from the reference map by orthology, which does not show that the pathway is active here.
Class: Metabolism > Metabolism of cofactors and vitamins

## Reactions
  2-Oxo-3-hydroxy-4-phosphobutanoate <=> O-Phospho-4-hydroxy-L-threonine. O-Phospho-4-hydroxy-L-threonine + 2-Oxoglutarate <=> 2-Oxo-3-hydroxy-4-phosphobutanoate + L-Glutamate (R05085, EC 2.6.1.52). Catalysed by phosphoserine aminotransferase: serC (BLASA_0670).
  Pyridoxine phosphate => Pyridoxal phosphate. Pyridoxine phosphate + Oxygen <=> Hydrogen peroxide + Pyridoxal phosphate (R00278, EC 1.4.3.5). Catalysed by pyridoxamine 5'-phosphate oxidase: pdxH (BLASA_0672).
  D-Ribose 5-phosphate + D-Glyceraldehyde 3-phosphate + L-Glutamine => Pyridoxal phosphate. D-Ribose 5-phosphate + D-Glyceraldehyde 3-phosphate + L-Glutamine <=> Pyridoxal phosphate + L-Glutamate + 3 H2O + Orthophosphate (R10089, EC 4.3.3.6). Catalysed by pyridoxal 5'-phosphate synthase pdxS subunit: pdxS (BLASA_2320); pyridoxal 5'-phosphate synthase pdxT subunit: pdxT (BLASA_2321).
  O-Phospho-4-hydroxy-L-threonine => 4-Hydroxy-L-threonine. O-Phospho-4-hydroxy-L-threonine + H2O <=> 4-Hydroxy-L-threonine + Orthophosphate (R05086, EC 4.2.3.1). Catalysed by threonine synthase: thrC (BLASA_0622), thrC2 (BLASA_3935).
  Pyridoxine <=> Pyridoxal. Pyridoxine + NADP+ <=> Pyridoxal + NADPH + H+ (R01708, EC 1.1.1.65). Catalysed by pyridoxine 4-dehydrogenase: ydbC (BLASA_1151), BLASA_1184.
  Pyridoxal => Pyridoxal phosphate. ATP + Pyridoxal <=> ADP + Pyridoxal phosphate (R00174, EC 2.7.1.35). Catalysed by pyridoxine kinase: pdxY (BLASA_2974).
  Pyridoxine <=> Pyridoxal. Pyridoxine + Oxygen <=> Pyridoxal + Hydrogen peroxide (R01711, EC 1.4.3.5). Catalysed by pyridoxamine 5'-phosphate oxidase: pdxH.
  Pyridoxine => Pyridoxine phosphate. ATP + Pyridoxine <=> ADP + Pyridoxine phosphate (R01909, EC 2.7.1.35). Catalysed by pyridoxine kinase: pdxY.
  Pyridoxamine phosphate => Pyridoxal phosphate. Pyridoxamine phosphate + H2O + Oxygen <=> Pyridoxal phosphate + Ammonia + Hydrogen peroxide (R00277, EC 1.4.3.5). Catalysed by pyridoxamine 5'-phosphate oxidase: pdxH.
  Pyridoxamine <=> Pyridoxal. Pyridoxamine + H2O + Oxygen <=> Pyridoxal + Ammonia + Hydrogen peroxide (R01710, EC 1.4.3.5). Catalysed by pyridoxamine 5'-phosphate oxidase: pdxH.
  Pyridoxamine => Pyridoxamine phosphate. ATP + Pyridoxamine <=> ADP + Pyridoxamine phosphate (R02493, EC 2.7.1.35). Catalysed by pyridoxine kinase: pdxY.

## Modules complete in this genome
  Pyridoxal phosphate biosynthesis, R5P + glyceraldehyde-3P + glutamine => pyridoxal-P (M00916)
